One subsystem of Gut microbiome atlas model msp_0723, a genome-scale metabolic model of unclassified Clostridiales 5 (metagenomic species pangenome msp_0723): 6 reactions.
The model file names no subsystems; reactions are grouped by the subsystem or pathway that their identifiers have in BiGG, VMH, KEGG or MetaCyc, so a group may be only a fragment of its pathway.

1. ATP:pyridoxal 5'-phosphotransferase, EC 2.7.1.35
   ATP + Pyridoxal → ADP + Pyridoxal phosphate  (cytosol)

2. Pyridoxine:NADP+ 4-oxidoreductase, EC 1.1.1.65
   NADPH + H+ + Pyridoxal → NADP + Pyridoxol  (cytosol)

3. ATP:pyridoxal 5'-phosphotransferase, EC 2.7.1.35
   ATP + Pyridoxol → ADP + Pyridoxine phosphate  (cytosol)

4. ATP:pyridoxal 5'-phosphotransferase, EC 2.7.1.35
   ATP + PM → ADP + Pyridoxamine phosphate  (cytosol)

5. O-Phospho-4-hydroxy-L-threonine:2-oxoglutarate aminotransferase, EC 2.6.1.52
   2-Oxoglutarate + 4-(Phosphonooxy)-threonine ⇌ L-Glutamate + 2-Oxo-3-hydroxy-4-phosphobutanoate  (cytosol)

6. O-Phospho-4-hydroxy-L-threonine phospho-lyase (adding water), EC 4.2.3.1
   H2O + 4-(Phosphonooxy)-threonine → Phosphate + H+ + 4-Hydroxy-L-threonine  (cytosol)

Subsystem: Vitamin B6 metabolism